# Notch signaling pathway - Nyctereutes procyonoides (raccoon dog)
KEGG pathway npo04330
Organism: Nyctereutes procyonoides (raccoon dog) (Eukaryotes > Animals > Mammals > Carnivora)
Derived from the reference map by orthology, which does not show that the pathway is active here.
Class: Environmental Information Processing > Signal transduction

Interactions and regulation (reference wiring, genes placed by orthology)
  RFNG/MFNG/LFNG activates and inhibits NOTCH1 group (NOTCH1, NOTCH2, NOTCH3, NOTCH4).
  NOTCH1 group activates DTX4 group (DTX4, DTX3L, DTX1, DTX3, DTX2).
  NOTCH1 group is linked to RBPJ/RBPJL via Notch intracellular domain.
  RBPJ/RBPJL induces expression of HES1/HES5, PTCRA, HEY2/HEY1/HEYL and NRARP.
  RBPJ/RBPJL binds SNW1/129497366 [SNW1].
  DLL3/DLL4/DLL1 activates NOTCH1 group.
  JAG1 activates and inhibits NOTCH1 group.
  ADAM17 activates NOTCH1 group.
  NUMB/NUMBL inhibits NOTCH1 group.
  ITCH inhibits NOTCH1 group by ubiquitination.
  The complex of APH1A/APH1B + PSEN1/PSEN2 + PSENEN + NCSTN activates NOTCH1 group.
  The complex of EP300 group (EP300, CREBBP, KAT2B, KAT2A) + MAML1/MAML3/MAML2 activates RBPJ/RBPJL.
  DVL2/DVL1/DVL3 inhibits NOTCH1 group.
  SPEN inhibits RBPJ/RBPJL.
  The complex of HDAC2/HDAC1 + CTBP1/CTBP2 inhibits RBPJ/RBPJL.
  HES1 inhibits RBPJ/RBPJL.
  The complex of HDAC2/HDAC1 + TLE7 group (TLE7, TLE4, TLE1, TLE3, TLE6, TLE2) inhibits RBPJ/RBPJL.
  The complex of HDAC2/HDAC1 + CIRSR + NCOR2 inhibits RBPJ/RBPJL.
  NRARP inhibits RBPJ/RBPJL.
  ATXN1L/ATXN1 inhibits RBPJ/RBPJL.

Genes
  DVL2 (129496981): segment polarity protein dishevelled homolog DVL-2 isoform X1 [K02353]
  DVL1 (129497764): segment polarity protein dishevelled homolog DVL-1 isoform X1 [K02353]
  DVL3 (129498669): segment polarity protein dishevelled homolog DVL-3 isoform X1 [K02353]
  NOTCH1 (129509494): Notch 1 [K02599]
  CTBP1 (129510305): C-terminal-binding protein 1 isoform X1 [K04496; EC 1.1.1.428]
  CTBP2 (129523250): C-terminal-binding protein 2 isoform X1 [K04496; EC 1.1.1.428]
  TLE7 (129496845): transducin-like enhancer protein 7 [K04497]
  TLE4 (129499827): transducin-like enhancer protein 4 isoform X1 [K04497]
  TLE1 (129500276): transducin-like enhancer protein 1 isoform X1 [K04497]
  TLE3 (129506244): transducin-like enhancer protein 3 isoform X1 [K04497]
  TLE6 (129521385): transducin-like enhancer protein 6 isoform X1 [K04497]
  TLE2 (129521572): transducin-like enhancer protein 2 isoform X1 [K04497]
  EP300 (129511409): histone acetyltransferase p300 isoform X1 [K04498; EC 2.3.1.48]
  CREBBP (129520280): CREB-binding protein isoform X1 [K04498; EC 2.3.1.48]
  PSEN1 (129496031): presenilin-1 isoform X1 [K04505; EC 3.4.23.-]
  PSEN2 (129509080): presenilin-2 isoform X1 [K04522; EC 3.4.23.-]
  ITCH (129494282): E3 ubiquitin-protein ligase Itchy homolog isoform X1 [K05632; EC 2.3.2.26]
  RFNG (129503081): fringe [K05948; EC 2.4.1.222]
  MFNG (129512035): fringe [K05948; EC 2.4.1.222]
  LFNG (129520131): fringe [K05948; EC 2.4.1.222]
  DLL3 (129500787): delta-like protein 3 [K06051]
  DLL4 (129504277): delta-like protein 4 [K06051]
  DLL1 (129513134): delta-like protein 1 [K06051]
  JAG1 (129523312): protein jagged-1 [K06052]
  RBPJ (129510316): recombining binding protein suppressor of hairless isoform X1 [K06053]
  RBPJL (129522224): recombining binding protein suppressor of hairless-like protein [K06053]
  HES1 (129507385): transcription factor HES-1 [K06054]
  HES5 (129497745): hairy and enhancer of split 5 [K06055]
  PTCRA (129512845): pre T-cell antigen receptor alpha [K06056]
  NUMB (129496020): protein numb homolog isoform X1 [K06057]
  NUMBL (129500865): numb-like protein isoform X1 [K06057]
  DTX4 (129494211): deltex [K06058; EC 2.3.2.27]
  DTX3L (129503601): deltex [K06058; EC 2.3.2.27]
  DTX1 (129507681): deltex [K06058; EC 2.3.2.27]
  DTX3 (129511428): deltex [K06058; EC 2.3.2.27]
  DTX2 (129519327): deltex [K06058; EC 2.3.2.27]
  ADAM17 (129510838): disintegrin and metalloproteinase domain-containing protein 17 isoform X1 [K06059; EC 3.4.24.86]
  MAML1 (129494884): mastermind [K06061]
  MAML3 (129504351): mastermind [K06061]
  MAML2 (129506698): mastermind [K06061]
  KAT2B (129507000): histone acetyltransferase [K06062; EC 2.3.1.48]
  KAT2A (129511414): histone acetyltransferase [K06062; EC 2.3.1.48]
  SNW1 (129496121): SNW domain-containing protein 1 [K06063]
  129497366: LOW QUALITY PROTEIN: SNW domain-containing protein 1-like [K06063]
  NCOR2 (129507743): nuclear receptor corepressor 2 isoform X1 [K06065]
  CIRSR (129498553): corepressor interacting with RBPJ 1 [K06066]
  HDAC2 (129512681): histone deacetylase 2 [K06067; EC 3.5.1.98]
  HDAC1 (129513704): histone deacetylase 1 [K06067; EC 3.5.1.98]
  PSENEN (129499891): presenilin enhancer 2 [K06170]
  NCSTN (129515107): nicastrin [K06171]
  APH1A (129501375): gamma-secretase subunit APH-1 [K06172]
  APH1B (129506312): gamma-secretase subunit APH-1 [K06172]
  HEY2 (129500817): hairy and enhancer of split related with YRPW motif [K09091]
  HEY1 (129505300): hairy and enhancer of split related with YRPW motif [K09091]
  HEYL (129520747): hairy and enhancer of split related with YRPW motif [K09091]
  NOTCH2 (129501384): neurogenic locus notch homolog protein 2 isoform X1 [K20994]
  NOTCH3 (129521495): neurogenic locus notch homolog protein 3 [K20995]
  NOTCH4 (129512969): Notch 4 [K20996]
  ATXN1L (129497532): ataxin-1-like [K23616]
  ATXN1 (129507462): ataxin-1 [K23616]
  SPEN (129514022): Msx2-interacting protein [K25100]
  NRARP (129509701): Notch-regulated ankyrin repeat-containing protein [K26480]
